7-cyano-7-deazaguanine biosynthesis in Arcobacter nitrofigilis DSM 7299

Class: Purine metabolism. Proteins placed by automatic annotation (unreviewed entries).

Member: 6-carboxytetrahydropterin synthase (EC 4.1.2.50). Genes: Arnit_0499 (D5UZC7)
  7,8-dihydroneopterin 3'-triphosphate + H2O = 6-carboxy-5,6,7,8-tetrahydropterin + triphosphate + acetaldehyde + 2 H(+) [RHEA:27966]
Member: 7-carboxy-7-deazaguanine synthase (EC 4.3.99.3). Genes: queE (Arnit_0498, D5UZC6)
  6-carboxy-5,6,7,8-tetrahydropterin + H(+) = 7-carboxy-7-carbaguanine + NH4(+) [RHEA:27974]
Member: 7-cyano-7-deazaguanine synthase (EC 6.3.4.20). Genes: queC (Arnit_0500, D5UZC8)
  7-carboxy-7-carbaguanine + NH4(+) + 2 ATP = 7-cyano-7-carbaguanine + 2 AMP + 2 diphosphate + 2 H(+) [RHEA:27982]
